EMBL GEMs Dokdonella koreensis DS 123: Cofactor and Prosthetic Group Biosynthesis
Organism: Dokdonella koreensis DS 123
135 reactions and 116 genes.
The model file names no subsystems; reactions are grouped by the subsystem or pathway that their identifiers have in BiGG, VMH, KEGG or MetaCyc, so a group may be only a fragment of its pathway.

reaction | equation | compartment | EC | gene rule | PMID
ADCL: 4-aminobenzoate synthase | 4-amino-4-deoxychorismate → 4-Aminobenzoate + H+ + Pyruvate | cytosol | 4.1.3.38 | WP_067647505.1 or WP_067651779.1 | -
DHPS2: Dihydropteroate synthase | 4-Aminobenzoate + 6-hydroxymethyl-dihydropterin pyrophosphate → Dihydropteroate + Diphosphate | cytosol | 2.5.1.15 | WP_067647065.1 | -
DHFS: Dihydrofolate synthase | ATP + Dihydropteroate + L-Glutamate → ADP + 7,8-Dihydrofolate + H+ + Phosphate | cytosol | 6.3.2.17 | WP_067649672.1 | -
DHFR: Dihydrofolate reductase | 7,8-Dihydrofolate + H+ + Nicotinamide adenine dinucleotide phosphate - reduced ⇌ Nicotinamide adenine dinucleotide phosphate + 5,6,7,8-Tetrahydrofolate | cytosol | 1.5.1.3 | WP_067645937.1 | -
DXPS: 1-deoxy-D-xylulose 5-phosphate synthase | Glyceraldehyde 3-phosphate + H+ + Pyruvate → CO2 + 1-deoxy-D-xylulose 5-phosphate | cytosol | 2.2.1.7 | WP_067644235.1 | -
DXPRIi: 1-deoxy-D-xylulose reductoisomerase | 1-deoxy-D-xylulose 5-phosphate + H+ + Nicotinamide adenine dinucleotide phosphate - reduced → 2-C-methyl-D-erythritol 4-phosphate + Nicotinamide adenine dinucleotide phosphate | cytosol | 1.1.1.267 | WP_067644669.1 | -
MEPCT: 2-C-methyl-D-erythritol 4-phosphate cytidylyltransferase | 2-C-methyl-D-erythritol 4-phosphate + CTP + H+ → 4-(cytidine 5'-diphospho)-2-C-methyl-D-erythritol + Diphosphate | cytosol | 2.7.7.60 | WP_083965759.1 | -
CDPMEK: 4-(cytidine 5'-diphospho)-2-C-methyl-D-erythritol kinase | 4-(cytidine 5'-diphospho)-2-C-methyl-D-erythritol + ATP → 2-phospho-4-(cytidine 5'-diphospho)-2-C-methyl-D-erythritol + ADP + H+ | cytosol | 2.7.1.148 | WP_067648412.1 | -
MECDPS: 2-C-methyl-D-erythritol 2,4-cyclodiphosphate synthase | 2-phospho-4-(cytidine 5'-diphospho)-2-C-methyl-D-erythritol → 2-C-methyl-D-erythritol 2,4-cyclodiphosphate + CMP | cytosol | 4.6.1.12 | WP_083965446.1 | -
MECDPDH2: 2C-methyl-D-erythritol 2,4 cyclodiphosphate dehydratase | 2-C-methyl-D-erythritol 2,4-cyclodiphosphate + Nicotinamide adenine dinucleotide - reduced → 1-hydroxy-2-methyl-2-(E)-butenyl 4-diphosphate + H2O + Nicotinamide adenine dinucleotide | cytosol | - | WP_067645701.1 | -
DMPPS: 1-hydroxy-2-methyl-2-(E)-butenyl 4-diphosphate reductase (dmpp) | H+ + 1-hydroxy-2-methyl-2-(E)-butenyl 4-diphosphate + Nicotinamide adenine dinucleotide - reduced → Dimethylallyl diphosphate + H2O + Nicotinamide adenine dinucleotide | cytosol | 1.17.1.2 | WP_067643641.1 or WP_067646138.1 | -
DMATT: Dimethylallyltranstransferase | Dimethylallyl diphosphate + Isopentenyl diphosphate → Geranyl diphosphate + Diphosphate | cytosol | 2.5.1.1 | WP_067646755.1 | -
GRTT: Geranyltranstransferase | Geranyl diphosphate + Isopentenyl diphosphate → Farnesyl diphosphate + Diphosphate | cytosol | 2.5.1.10 | WP_067646755.1 | -
HEMEOS: Heme O synthase | Farnesyl diphosphate + H2O + Protoheme → Heme O + Diphosphate | cytosol | 2.5.1.- | WP_067649450.1 | -
OCTDPS: Octaprenyl pyrophosphate synthase | Farnesyl diphosphate + 5 Isopentenyl diphosphate → All-trans-Octaprenyl diphosphate + 5 Diphosphate | cytosol | 2.5.1.90 | WP_067644352.1 | -
DHNAOT: 1,4-dihydroxy-2-naphthoate octaprenyltransferase | 1,4-Dihydroxy-2-naphthoate + All-trans-Octaprenyl diphosphate → 2-Demethylmenaquinone 8 + CO2 + H+ + Diphosphate | cytosol | - | - | -
AMMQT8_2: S-adenosylmethione:2-demethylmenaquinone methyltransferase | 2-Demethylmenaquinone 8 + S-Adenosyl-L-methionine → S-Adenosyl-L-homocysteine + H+ + Menaquinone 8 | cytosol | - | WP_067647816.1 | -
HBZOPT: Hydroxybenzoate octaprenyltransferase | 4-Hydroxybenzoate + All-trans-Octaprenyl diphosphate → 3-Octaprenyl-4-hydroxybenzoate + Diphosphate | cytosol | 2.5.1.39 | WP_083965685.1 | -
OPHBDC: Octaprenyl-hydroxybenzoate decarboxylase | 3-Octaprenyl-4-hydroxybenzoate + H+ → 2-Octaprenylphenol + CO2 | cytosol | 4.1.1.98 | - | -
OPHHX: 2-Octaprenylphenol hydroxylase | 2-Octaprenylphenol + 0.5 O2 → 2-Octaprenyl-6-hydroxyphenol | cytosol | - | WP_067652259.1 | -
UDCPDPS: Undecaprenyl diphosphate synthase | Farnesyl diphosphate + 8 Isopentenyl diphosphate → 8 Diphosphate + Undecaprenyl diphosphate | cytosol | 2.5.1, 2.5.1.31, 2.5.1. | WP_067644675.1 | -
IPDPS: 1-hydroxy-2-methyl-2-(E)-butenyl 4-diphosphate reductase (ipdp) | H+ + 1-hydroxy-2-methyl-2-(E)-butenyl 4-diphosphate + Nicotinamide adenine dinucleotide - reduced → H2O + Isopentenyl diphosphate + Nicotinamide adenine dinucleotide | cytosol | 1.17.1.2 | WP_067643641.1 or WP_067646138.1 | -
PDX5PS: Pyridoxine 5'-phosphate synthase | 1-deoxy-D-xylulose 5-phosphate + Nicotinamide adenine dinucleotide + O-Phospho-4-hydroxy-L-threonine → CO2 + H+ + 2 H2O + Nicotinamide adenine dinucleotide - reduced + Pyridoxine 5'-phosphate + Phosphate | cytosol | - | WP_067645945.1 and WP_067651123.1 | -
PDX5POi: Pyridoxine 5'-phosphate oxidase | O2 + Pyridoxine 5'-phosphate → Hydrogen peroxide + Pyridoxal 5'-phosphate | cytosol | 1.4.3.5 | WP_067648495.1 or WP_083965336.1 | -
ALATA_D2: D-alanine transaminase | D-Alanine + Pyridoxal 5'-phosphate → Pyridoxamine 5'-phosphate + Pyruvate | cytosol | - | WP_067642484.1 or WP_067643956.1 or (WP_067642484.1 and WP_067643956.1) | -
HYPOE: Hypothetical enyme | H2O + Pyridoxamine 5'-phosphate → Phosphate + Pyridoxamine | cytosol | 3.1.3.74 | - | -
PYDAMK: Pyridoxamine kinase | ATP + Pyridoxamine → ADP + H+ + Pyridoxamine 5'-phosphate | cytosol | 2.7.1.35 | WP_067648928.1 | -
PYAM5PO: Pyridoxamine 5'-phosphate oxidase | H2O + O2 + Pyridoxamine 5'-phosphate → Hydrogen peroxide + Ammonium + Pyridoxal 5'-phosphate | cytosol | 1.4.3.5 | WP_067648495.1 or WP_083965336.1 | -
ALATA_L2: Alanine transaminase | L-Alanine + Pyridoxal 5'-phosphate → Pyridoxamine 5'-phosphate + Pyruvate | cytosol | - | WP_067642484.1 or WP_067643956.1 or (WP_067642484.1 and WP_067643956.1) | -
THZPSN: Thiazole phosphate synthesis | ATP + L-Cysteine + 1-deoxy-D-xylulose 5-phosphate + L-Tyrosine → 4-Methyl-5-(2-phosphoethyl)-thiazole + L-Alanine + AMP + CO2 + H+ + H2O + Diphosphate + 4-Hydroxy-benzyl alcohol | cytosol | - | WP_067643974.1 | -
TMPPP: Thiamine-phosphate diphosphorylase | 2-Methyl-4-amino-5-hydroxymethylpyrimidine diphosphate + 4-Methyl-5-(2-phosphoethyl)-thiazole + H+ → Diphosphate + Thiamin monophosphate | cytosol | 2.5.1.3 | WP_067648546.1 | -
TMPK: Thiamine-phosphate kinase | ATP + Thiamin monophosphate → ADP + Thiamine diphosphate | cytosol | 2.7.4.16 | WP_067643974.1 | -
TDP: Thiamin pyrophosphatase | H2O + Thiamine diphosphate → H+ + Phosphate + Thiamin monophosphate | cytosol | 3.6.1.15 | WP_067646032.1 | -
THZPSN3: Thiazole phosphate synthesis | ATP + Dehydroglycine + 1-deoxy-D-xylulose 5-phosphate + H+ + IscS with bound sulfur + Nicotinamide adenine dinucleotide phosphate - reduced → 4-Methyl-5-(2-phosphoethyl)-thiazole + AMP + CO2 + 2 H2O + IscS sulfur acceptor protein + Nicotinamide adenine dinucleotide phosphate + Diphosphate | cytosol | - | - | -
ICYSDS: ISC Cysteine desulfuration | L-Cysteine + IscS sulfur acceptor protein → L-Alanine + IscS with bound sulfur | cytosol | - | - | -
MOADSUx: MoaD sulfuration (nadh, assumed) | IscS with bound sulfur + MoaD Protein with bound AMP + Nicotinamide adenine dinucleotide - reduced → AMP + IscS sulfur acceptor protein + MoaD Protein with thiocarboxylate + Nicotinamide adenine dinucleotide | cytosol | - | - | -
MPTS: Molybdopterin synthase | Cyclic pyranopterin monophosphate + Cu2+ + 2 MoaD Protein with thiocarboxylate → 5 H+ + 2 MoaD Protein with carboxylate + Molybdopterin | cytosol | - | WP_067646554.1 and WP_067646558.1 | -
MPTSS: Molybdopterin synthase sulfurylase | ATP + H+ + MoaD Protein with carboxylate → MoaD Protein with bound AMP + Diphosphate | cytosol | - | WP_067649618.1 | -
MPTAT: Molybdopterin adenylyltransferase | ATP + H+ + Molybdopterin → Adenylated molybdopterin + Diphosphate | cytosol | 2.7.7.75 | WP_067648423.1 | -
BMOCOS: Bis-molybdenum cofactor synthase | Molybdenum cofactor + Adenylated molybdopterin → AMP + Bis-molybdenum cofactor + Cu2+ | cytosol | - | WP_067645599.1 | -
BMOGDS1: Bis-molybdopterin guanine dinucleotide synthase (single GDP) | Bis-molybdenum cofactor + GTP + H+ → Bis-molybdopterin mono-guanine dinucleotide + Diphosphate | cytosol | - | WP_067645597.1 | -
BMOGDS2: Bis-molybdopterin guanine dinucleotide synthase | Bis-molybdopterin mono-guanine dinucleotide + GTP + H+ → Bis-molybdopterin guanine dinucleotide + Diphosphate | cytosol | - | WP_067645597.1 | -
MOCOS: Molybdenum cofactor synthase | 2 H+ + Molybdate + Adenylated molybdopterin → AMP + Cu2+ + H2O + Molybdenum cofactor | cytosol | - | WP_067645599.1 | -
AMMQLT8: S-adenosylmethione:2-demthylmenaquinole methyltransferase (menaquinone 8) | 2-Demethylmenaquinol 8 + S-Adenosyl-L-methionine → S-Adenosyl-L-homocysteine + H+ + Menaquinol 8 | cytosol | 2.1.1.163 | WP_067647816.1 | -
AMPMS: 4-amino-2-methyl-5-phosphomethylpyrimidine synthetase | 5-amino-1-(5-phospho-D-ribosyl)imidazole + H2O → 4-Amino-2-methyl-5-phosphomethylpyrimidine + 2 Formate + 4 H+ | cytosol | - | WP_067644752.1 | -
PMPK: Phosphomethylpyrimidine kinase | 4-Amino-2-methyl-5-phosphomethylpyrimidine + ATP → 2-Methyl-4-amino-5-hydroxymethylpyrimidine diphosphate + ADP | cytosol | 2.7.4.7 | WP_067648546.1 | -
2MAHMP: 2-Methyl-4-amino-5-hydroxymethylpyrimidine diphosphatase | 2-Methyl-4-amino-5-hydroxymethylpyrimidine diphosphate + H2O → 4-Amino-2-methyl-5-phosphomethylpyrimidine + H+ + Phosphate | cytosol | - | WP_067646032.1 | -
AMPMS2: 4-amino-2-methyl-5-phosphomethylpyrimidine synthetase | 5-amino-1-(5-phospho-D-ribosyl)imidazole + H2O + Nicotinamide adenine dinucleotide → 4-Amino-2-methyl-5-phosphomethylpyrimidine + 2 Formate + 3 H+ + Nicotinamide adenine dinucleotide - reduced | cytosol | - | WP_067644752.1 | -
ASP1DC: Aspartate 1-decarboxylase | L-Aspartate + H+ → Beta-Alanine + CO2 | cytosol | 4.1.1.15 | WP_067648511.1 | -
PANTS: Pantothenate synthase | Beta-Alanine + ATP + (R)-Pantoate → AMP + H+ + (R)-Pantothenate + Diphosphate | cytosol | 6.3.2.1 | WP_067648514.1 | -
PNTK: Pantothenate kinase | ATP + (R)-Pantothenate → D-4'-Phosphopantothenate + ADP + H+ | cytosol | 2.7.1.33 | WP_067642488.1 | -
PPNCL2: Phosphopantothenate-cysteine ligase | D-4'-Phosphopantothenate + CTP + L-Cysteine → N-((R)-4-Phosphopantothenoyl)-L-cysteine + CMP + H+ + Diphosphate | cytosol | 6.3.2.5 | WP_067650304.1 | -
PPCDC: Phosphopantothenoylcysteine decarboxylase | N-((R)-4-Phosphopantothenoyl)-L-cysteine + H+ → CO2 + Pantetheine 4'-phosphate | cytosol | 4.1.1.36 | WP_067650304.1 | -
PTPATi: Pantetheine-phosphate adenylyltransferase | ATP + H+ + Pantetheine 4'-phosphate → Dephospho-CoA + Diphosphate | cytosol | 2.7.7.3 | WP_067646336.1 | -
DPCOAK: Dephospho-CoA kinase | ATP + Dephospho-CoA → ADP + Coenzyme A + H+ | cytosol | 2.7.1.24 | WP_067643093.1 or WP_067643772.1 | -
ASPO3: L-aspartate oxidase | L-Aspartate + Ubiquinone-8 → H+ + Iminoaspartate + Ubiquinol-8 | cytosol | - | - | -
QULNS: Quinolinate synthase | Dihydroxyacetone phosphate + Iminoaspartate → 2 H2O + Phosphate + Quinolinate | cytosol | 2.5.1.72 | - | -
NNDPR: Nicotinate-nucleotide diphosphorylase (carboxylating) | 2 H+ + 5-Phospho-alpha-D-ribose 1-diphosphate + Quinolinate → CO2 + Nicotinate D-ribonucleotide + Diphosphate | cytosol | 2.4.2.19 | WP_067649345.1 | -
BTS2: Biotin synthase (ala-L producing) | L-Cysteine + Dethiobiotin → L-Alanine + Biotin + 2 H+ | cytosol | - | WP_067650738.1 | -
BTS3r: Biotin synthase | Dethiobiotin + 2 Sulfur ⇌ Biotin + Hydrogen sulfide | cytosol | 2.8.1.6 | - | -
BTS4: Biotin synthase | S-Adenosyl-L-methionine + Dethiobiotin + Sulfur → Biotin + 5'-Deoxyadenosine + H+ + L-Methionine | cytosol | 2.8.1.6 | WP_067650738.1 | -
5DOAN: 5'-deoxyadenosine nuclosidase | 5'-Deoxyadenosine + H2O → 5'-deoxyribose + Adenine | cytosol | - | - | -
CPMPS: Cyclic pyranopterin monophosphate synthase | GTP + H2O → Cyclic pyranopterin monophosphate + Diphosphate | cytosol | 4.1.99.18 | (WP_067646548.1 and WP_083965768.1) or (WP_067649533.1 and WP_083965768.1) | -
DB4PS: 3,4-Dihydroxy-2-butanone-4-phosphate synthase | D-Ribulose 5-phosphate → 3,4-dihydroxy-2-butanone 4-phosphate + Formate + H+ | cytosol | 4.1.99.12 | WP_067643965.1 | -
RBFSa: Riboflavin synthase | 4-(1-D-Ribitylamino)-5-aminouracil + 3,4-dihydroxy-2-butanone 4-phosphate → 6,7-Dimethyl-8-(1-D-ribityl)lumazine + 2 H2O + Phosphate | cytosol | 2.5.1.78 | WP_067643968.1 | -
RBFSb: Riboflavin synthase | 2 6,7-Dimethyl-8-(1-D-ribityl)lumazine → 4-(1-D-Ribitylamino)-5-aminouracil + Riboflavin | cytosol | 2.5.1.9 | WP_067643962.1 or WP_067643968.1 | -
FLVR: Flavin reductase | H+ + Nicotinamide adenine dinucleotide phosphate - reduced + Riboflavin → Nicotinamide adenine dinucleotide phosphate + Reduced riboflavin | cytosol | 1.5.1.41 | WP_067645905.1 and WP_067651588.1 | -
RBFK: Riboflavin kinase | ATP + Riboflavin → ADP + FMN + H+ | cytosol | 2.7.1.26 | WP_067647642.1 | -
FMNAT: FMN adenylyltransferase | ATP + FMN + H+ → Flavin adenine dinucleotide oxidized + Diphosphate | cytosol | 2.7.7.2 | WP_067647642.1 | -
FMNRx: FMN reductase | FMN + H+ + Nicotinamide adenine dinucleotide - reduced → Reduced FMN + Nicotinamide adenine dinucleotide | cytosol | 1.5.1.42 | WP_067647908.1 or WP_067652025.1 | -
FMNRx2: FMN reductase | FMN + H+ + Nicotinamide adenine dinucleotide phosphate - reduced → Reduced FMN + Nicotinamide adenine dinucleotide phosphate | cytosol | 1.5.1.39 | WP_067647908.1 or (WP_067645905.1 and WP_067651588.1) | -
DHNCOAS: 1,4-dihydroxy-2-napthoyl-CoA synthase | H+ + O-Succinylbenzoyl-CoA → 1,4-dihydroxy-2-napthoyl-CoA + H2O | cytosol | - | - | -
DHNCOAT: 1,4-dihydroxy-2-napthoyl-CoA thioesterase | 1,4-dihydroxy-2-napthoyl-CoA + H2O → Coenzyme A + 1,4-Dihydroxy-2-naphthoate + H+ | cytosol | - | WP_067649192.1 | -
E4PD: Erythrose 4-phosphate dehydrogenase | D-Erythrose 4-phosphate + H2O + Nicotinamide adenine dinucleotide ⇌ 4-Phospho-D-erythronate + 2 H+ + Nicotinamide adenine dinucleotide - reduced | cytosol | 1.2.1.72 | WP_067644483.1 | -
PERD: Erythronate 4-phosphate (4per) dehydrogenase | 4-Phospho-D-erythronate + Nicotinamide adenine dinucleotide ⇌ H+ + Nicotinamide adenine dinucleotide - reduced + 2-Oxo-3-hydroxy-4-phosphobutanoate | cytosol | 1.1.1.290 | - | -
OHPBAT: O-Phospho-4-hydroxy-L-threonine:2-oxoglutarate aminotransferase | L-Glutamate + 2-Oxo-3-hydroxy-4-phosphobutanoate ⇌ 2-Oxoglutarate + O-Phospho-4-hydroxy-L-threonine | cytosol | 2.6.1.52 | WP_067646128.1 | -
4HTHRS: 4-Hydroxy-L-threonine synthase | H2O + O-Phospho-4-hydroxy-L-threonine → 4-Hydroxy-L-threonine + Phosphate | cytosol | 4.2.3.1 | WP_067647808.1 | -
4HTHRK: 4-Hydroxy-L-threonine kinase | 4-Hydroxy-L-threonine + ATP → ADP + H+ + O-Phospho-4-hydroxy-L-threonine | cytosol | 2.7.1 | WP_067647810.1 | -
FADRx2: FAD reductase | Flavin adenine dinucleotide oxidized + H+ + Nicotinamide adenine dinucleotide phosphate - reduced → Flavin adenine dinucleotide reduced + Nicotinamide adenine dinucleotide phosphate | cytosol | 1.5.1.45 | WP_067645905.1 and WP_067651588.1 | -
GDPDPK: GDP diphosphokinase | ATP + GDP → AMP + H+ + Guanosine 3',5'-bis(diphosphate) | cytosol | 2.7.6.5 | WP_067648455.1 or WP_083965608.1 | -
PPGPPDP: Guanosine-3',5'-bis(diphosphate) 3'-diphosphatase | H2O + Guanosine 3',5'-bis(diphosphate) → GDP + Diphosphate | cytosol | 3.1.7.2 | WP_067648455.1 | -
GLUCYS: Gamma-glutamylcysteine synthetase | ATP + L-Cysteine + L-Glutamate → ADP + Gamma-L-Glutamyl-L-cysteine + H+ + Phosphate | cytosol | 6.3.2.2 | - | -
GTHS: Glutathione synthetase | ATP + Gamma-L-Glutamyl-L-cysteine + Glycine → ADP + Reduced glutathione + H+ + Phosphate | cytosol | 6.3.2.3 | WP_067644372.1 | -
FALGTHLs: Formaldehyde glutathione ligase (spontaneous) | Formaldehyde + Reduced glutathione ⇌ Hydroxymethylglutathione | cytosol | 4.4.1.22 | none (spontaneous) | -
FALDH2: Formaldehyde dehydrogenase | Hydroxymethylglutathione + Nicotinamide adenine dinucleotide ⇌ S-Formylglutathione + H+ + Nicotinamide adenine dinucleotide - reduced | cytosol | 1.1.1, 1.1.1.284 | WP_067647149.1 | -
SFGTHi: S-Formylglutathione hydralase | S-Formylglutathione + H2O → Formate + Reduced glutathione + H+ | cytosol | 3.1.2.12 | WP_067648477.1 | -
GTHOr: Glutathione oxidoreductase | Oxidized glutathione + H+ + Nicotinamide adenine dinucleotide phosphate - reduced ⇌ 2 Reduced glutathione + Nicotinamide adenine dinucleotide phosphate | cytosol | 1.8.1.7 | WP_067645220.1 | -
GTHRDHpp: Glutathione hydralase (periplasmic) | Reduced glutathione + H2O → Cys-Gly + L-Glutamate | periplasm | 3.4.19, 3.4.19.13 | WP_067646327.1 | -
GTPCI: GTP cyclohydrolase I | GTP + H2O → 2-Amino-4-hydroxy-6-(erythro-1,2,3-trihydroxypropyl)dihydropteridine triphosphate + Formate + H+ | cytosol | 3.5.4.16 | WP_067649795.1 | -
DNTPPA: Dihydroneopterin triphosphate pyrophosphatase | 2-Amino-4-hydroxy-6-(erythro-1,2,3-trihydroxypropyl)dihydropteridine triphosphate + H2O → Dihydroneopterin monophosphate + H+ + Diphosphate | cytosol | 3.6.1.67 | WP_067643769.1 or WP_067645799.1 or WP_083965525.1 or WP_083965644.1 | -
DNMPPA: Dihydroneopterin monophosphate dephosphorylase | Dihydroneopterin monophosphate + H2O → Dihydroneopterin + Phosphate | cytosol | 3.6.1.- | WP_067645223.1 or WP_067645799.1 or WP_083965525.1 or WP_083965644.1 | -
DHNPA2r: Dihydroneopterin aldolase reversible | Dihydroneopterin ⇌ 6-hydroxymethyl dihydropterin + Glycolaldehyde | cytosol | 4.1.2.25 | WP_067647824.1 | -
HPPK2: 6-hydroxymethyl-dihydropterin pyrophosphokinase | 6-hydroxymethyl dihydropterin + ATP → 6-hydroxymethyl-dihydropterin pyrophosphate + AMP + H+ | cytosol | 2.7.6.3 | WP_067647827.1 or WP_067648520.1 | -
GTPCII2: GTP cyclohydrolase II (25drapp) | GTP + 3 H2O → 2,5-Diamino-6-(ribosylamino)-4-(3H)-pyrimidinone 5'-phosphate + Formate + 2 H+ + Diphosphate | cytosol | 3.5.4.25 | - | -
DHPPDA2: Diaminohydroxyphosphoribosylaminopryrimidine deaminase (25drapp) | 2,5-Diamino-6-(ribosylamino)-4-(3H)-pyrimidinone 5'-phosphate + H+ + H2O → 5-Amino-6-(5'-phosphoribosylamino)uracil + Ammonium | cytosol | 3.5.4.26 | WP_067651356.1 | -
APRAUR: 5-amino-6-(5-phosphoribosylamino)uracil reductase | 5-Amino-6-(5'-phosphoribosylamino)uracil + H+ + Nicotinamide adenine dinucleotide phosphate - reduced → 5-Amino-6-(5'-phosphoribitylamino)uracil + Nicotinamide adenine dinucleotide phosphate | cytosol | 1.1.1.193 | WP_067651356.1 | -
PMDPHT: Pyrimidine phosphatase | 5-Amino-6-(5'-phosphoribitylamino)uracil + H2O → 4-(1-D-Ribitylamino)-5-aminouracil + Phosphate | cytosol | 3.1.3.- | WP_067649953.1 | -
GTPDPK: GTP diphosphokinase | ATP + GTP → AMP + Guanosine 3'-diphosphate 5'-triphosphate + H+ | cytosol | 2.7.6.5 | WP_083965608.1 | -
GDPTPDP: Guanosine 3'-diphosphate 5'-triphosphate 3'-diphosphatase | Guanosine 3'-diphosphate 5'-triphosphate + H2O → GTP + Diphosphate | cytosol | 3.1.7.2 | WP_067648455.1 | -
GTPDPDP: Guanosine-5'-triphosphate,3'-diphosphate diphosphatase | Guanosine 3'-diphosphate 5'-triphosphate + H2O → H+ + Phosphate + Guanosine 3',5'-bis(diphosphate) | cytosol | 3.6.1.40 | WP_083965800.1 | -
HMPK1: Hydroxymethylpyrimidine kinase (ATP) | 4-Amino-5-hydroxymethyl-2-methylpyrimidine + ATP → 4-Amino-2-methyl-5-phosphomethylpyrimidine + ADP + H+ | cytosol | 2.7.1.49 | WP_067648546.1 or WP_067648928.1 | -
LIPOCT: Lipoyl(octanoyl) transferase | H+ + Octanoyl-ACP (n-C8:0ACP) → Acyl carrier protein + Octanoate (protein bound) | cytosol | - | WP_067649370.1 | -
LIPOS: Lipoate synthase | [4Fe-4S] iron-sulfur cluster + 2 S-Adenosyl-L-methionine + H+ + Nicotinamide adenine dinucleotide + Octanoate (protein bound) → [2Fe-2S] iron-sulfur cluster + 2 5'-Deoxyadenosine + 2 Fe2+ + Lipoate (protein bound) + 2 L-Methionine + Nicotinamide adenine dinucleotide - reduced | cytosol | - | WP_067649367.1 | -
BTS5: Biotin synthase | [2Fe-2S] iron-sulfur cluster + S-Adenosyl-L-methionine + Dethiobiotin → [2Fe-1S] desulfurated iron-sulfur cluster + Biotin + 5'-Deoxyadenosine + H+ + L-Methionine | cytosol | - | WP_067650738.1 | -
S2FE2SR: SUF [2Fe-2S] regeneration | [2Fe-1S] desulfurated iron-sulfur cluster + ATP + H2O + SufBCD scaffold complex + SufSE with bound sulfur → ADP + 5 H+ + Phosphate + SufBCD with bound [2Fe-2S] cluster + SufSE sulfur acceptor complex | cytosol | - | WP_067646485.1 and WP_067646488.1 and WP_067646491.1 and WP_067646493.1 and WP_067648213.1 | -
S2FE2SS2: SUF [2Fe-2S] Synthesis II | ATP + Flavin adenine dinucleotide reduced + 2 Fe2+ + H2O + SufBCD with bound [2Fe-2S] cluster + 2 SufSE with bound sulfur → ADP + Flavin adenine dinucleotide oxidized + 7 H+ + Phosphate + SufBCD with two bound [2Fe-2S] clusters + 2 SufSE sulfur acceptor complex | cytosol | - | - | -
S4FE4SR: SUF [4Fe-4S] Reduction | Flavin adenine dinucleotide reduced + 2 H+ + SufBCD with two bound [2Fe-2S] clusters → Flavin adenine dinucleotide oxidized + SufBCD with bound [4Fe-4S] cluster | cytosol | - | WP_067646485.1 and WP_067646488.1 and WP_067646491.1 | -
S4FE4ST: SUF [4Fe-4S] Transfer | 4 H+ + SufBCD with bound [4Fe-4S] cluster → [4Fe-4S] iron-sulfur cluster + SufBCD scaffold complex | cytosol | - | WP_067645956.1 and WP_067646485.1 and WP_067646488.1 and WP_067646491.1 | -
SCYSDS: SUF Cysteine desulfuration | L-Cysteine + SufSE sulfur acceptor complex → L-Alanine + SufSE with bound sulfur | cytosol | - | WP_067646493.1 and WP_067648213.1 | -
S2FE2ST: SUF [2Fe-2S] Transfer | 4 H+ + SufBCD with bound [2Fe-2S] cluster → [2Fe-2S] iron-sulfur cluster + SufBCD scaffold complex | cytosol | - | WP_067645956.1 and WP_067646485.1 and WP_067646488.1 and WP_067646491.1 | -
FCLT: Ferrochelatase | Fe2+ + Protoporphyrin → 2 H+ + Protoheme | cytosol | 4.99.1.1 | WP_067650894.1 | -
SHCHF: Sirohydrochlorin ferrochelatase | Fe2+ + Sirohydrochlorin → 3 H+ + Siroheme | cytosol | 4.99.1.4 | WP_067645865.1 | -
MOHMT: 3-methyl-2-oxobutanoate hydroxymethyltransferase | 3-Methyl-2-oxobutanoate + H2O + 5,10-Methylenetetrahydrofolate → 2-Dehydropantoate + 5,6,7,8-Tetrahydrofolate | cytosol | 2.1.2.11 | WP_067648517.1 | -
DPR: 2-dehydropantoate 2-reductase | 2-Dehydropantoate + H+ + Nicotinamide adenine dinucleotide phosphate - reduced → Nicotinamide adenine dinucleotide phosphate + (R)-Pantoate | cytosol | 1.1.1.169 | WP_067642684.1 or WP_067650977.1 | -
NADDP: NAD diphosphatase | H2O + Nicotinamide adenine dinucleotide → AMP + 2 H+ + NMN | cytosol | 3.6.1.9 | WP_067643308.1 or WP_067650006.1 | -
NADK: NAD kinase | ATP + Nicotinamide adenine dinucleotide → ADP + H+ + Nicotinamide adenine dinucleotide phosphate | cytosol | 2.7.1.23 | WP_067649988.1 | -
NADS1: NAD synthase (nh3) | ATP + Deamino-NAD+ + Ammonium → AMP + H+ + Nicotinamide adenine dinucleotide + Diphosphate | cytosol | 6.3.1.5 | WP_067645191.1 or WP_067646937.1 | -
NMNR: Nmn hydrolysis | H2O + NMN → Phosphate + N Ribosylnicotinamide C11H15N2O5 | extracellular space | 3.1.3.5 | WP_067645905.1 or WP_067647801.1 | -
NNAM: Nicotinamidase | H2O + Nicotinamide → Nicotinate + Ammonium | cytosol | 3.5.1.19 | WP_083965430.1 | -
PYDXK: Pyridoxal kinase | ATP + Pyridoxal → ADP + H+ + Pyridoxal 5'-phosphate | cytosol | 2.7.1.35 | WP_067648928.1 | -
PYDXNK: Pyridoxine kinase | ATP + Pyridoxine → ADP + H+ + Pyridoxine 5'-phosphate | cytosol | 2.7.1.35 | WP_067648928.1 | -
RNMK: Ribosylnicotinamide kinase | ATP + N Ribosylnicotinamide C11H15N2O5 → ADP + H+ + NMN | cytosol | 2.7.1.22 | WP_083965569.1 | -
TYRL: Tyrosine lyase | S-Adenosyl-L-methionine + Nicotinamide adenine dinucleotide phosphate - reduced + L-Tyrosine → P-Cresol + 5'-Deoxyadenosine + Dehydroglycine + H+ + L-Methionine + Nicotinamide adenine dinucleotide phosphate | cytosol | 4.1.99.19 | WP_067644685.1 | -
CPPPGO: Coproporphyrinogen oxidase (O2 required) | Coproporphyrinogen III + 2 H+ + O2 → 2 CO2 + 2 H2O + Protoporphyrinogen IX | cytosol | 1.3.3.3 | WP_067650121.1 | -
PPPGO: Protoporphyrinogen oxidase (aerobic) | 1.5 O2 + Protoporphyrinogen IX → 3 H2O + Protoporphyrin | cytosol | 1.3.3.4 | WP_067644230.1 or WP_067650017.1 | -
CPPPGO2: Oxygen Independent coproporphyrinogen-III oxidase | 2 S-Adenosyl-L-methionine + Coproporphyrinogen III → 2 CO2 + 2 5'-Deoxyadenosine + 2 L-Methionine + Protoporphyrinogen IX | cytosol | 1.3.99.22 | WP_067644897.1 or WP_067647734.1 | -
G1SAT: Glutamate-1-semialdehyde aminotransferase | L-Glutamate 1-semialdehyde ⇌ 5-Amino-4-oxopentanoate | cytosol | 5.4.3.8 | WP_067644518.1 | -
PPBNGS: Porphobilinogen synthase | 2 5-Amino-4-oxopentanoate → H+ + 2 H2O + Porphobilinogen | cytosol | 4.2.1.24 | WP_067650234.1 | -
HMBS: Hydroxymethylbilane synthase | H2O + 4 Porphobilinogen → Hydroxymethylbilane + 4 Ammonium | cytosol | 4.3.1.8 | WP_067643666.1 | -
UPP3S: Uroporphyrinogen-III synthase | Hydroxymethylbilane → H2O + Uroporphyrinogen III | cytosol | 4.2.1.75 | WP_067642510.1 | -
UPP3MT: Uroporphyrinogen methyltransferase | 2 S-Adenosyl-L-methionine + Uroporphyrinogen III → 2 S-Adenosyl-L-homocysteine + Dihydrosirohydrochlorin + H+ | cytosol | 2.1.1.107 | WP_067645865.1 | -
SHCHD2: Sirohydrochlorin dehydrogenase (NAD) | Dihydrosirohydrochlorin + Nicotinamide adenine dinucleotide → H+ + Nicotinamide adenine dinucleotide - reduced + Sirohydrochlorin | cytosol | 1.3.1.76 | WP_067645865.1 | -
UPPDC1: Uroporphyrinogen decarboxylase (uroporphyrinogen III) | 4 H+ + Uroporphyrinogen III → 4 CO2 + Coproporphyrinogen III | cytosol | 4.1.1.37 | WP_067651815.1 | -
GLUTRR: Glutamyl-tRNA reductase | L-Glutamyl-tRNA(Glu) + H+ + Nicotinamide adenine dinucleotide phosphate - reduced → L-Glutamate 1-semialdehyde + Nicotinamide adenine dinucleotide phosphate + TRNA (Glu) | cytosol | 1.2.1.70 | WP_067651906.1 | -
GLUTRS: Glutamyl-tRNA synthetase | ATP + L-Glutamate + TRNA (Glu) → AMP + L-Glutamyl-tRNA(Glu) + Diphosphate | cytosol | 6.1.1.24 | WP_067645288.1 or WP_067645729.1 | -

Genes: WP_067646032.1, WP_067647810.1, WP_067647808.1, WP_067647505.1, WP_067651779.1, WP_067642484.1, WP_067643956.1, WP_067647816.1, WP_067644752.1, WP_067651356.1, WP_067648511.1, WP_067645599.1, WP_067645597.1, WP_067650738.1, WP_067648412.1, WP_067646548.1, WP_083965768.1, WP_067649533.1, WP_067650121.1, WP_067644897.1, WP_067647734.1, WP_067643965.1, WP_067645937.1, WP_067649672.1, WP_067649192.1, WP_067647824.1, WP_067647065.1, WP_067646755.1, WP_067643641.1, WP_067646138.1, WP_067645223.1, WP_067645799.1, WP_083965525.1, WP_083965644.1, WP_067643769.1, WP_067643093.1, WP_067643772.1, WP_067642684.1, WP_067650977.1, WP_067644669.1, WP_067644235.1, WP_067644483.1, WP_067645905.1, WP_067651588.1, WP_067647149.1, WP_067650894.1, WP_067647642.1, WP_067647908.1, WP_067652025.1, WP_067644518.1, WP_067648455.1, WP_083965608.1, WP_067651906.1, WP_067645288.1, WP_067645729.1, WP_067645220.1, WP_067646327.1, WP_067644372.1, WP_067649795.1, WP_083965800.1, WP_083965685.1, WP_067649450.1, WP_067643666.1, WP_067648546.1, WP_067648928.1, WP_067647827.1, WP_067648520.1, WP_067649370.1, WP_067649367.1, WP_067645701.1, WP_083965446.1, WP_083965759.1, WP_067648517.1, WP_067648423.1, WP_067646554.1, WP_067646558.1, WP_067649618.1, WP_067643308.1, WP_067650006.1, WP_067649988.1, WP_067645191.1, WP_067646937.1, WP_067647801.1, WP_083965430.1, WP_067649345.1, WP_067644352.1, WP_067646128.1, WP_067652259.1, WP_067648514.1, WP_067648495.1, WP_083965336.1, WP_067645945.1, WP_067651123.1, WP_067649953.1, WP_067642488.1, WP_067650234.1, WP_067650304.1, WP_067644230.1, WP_067650017.1, WP_067646336.1, WP_067643968.1, WP_067643962.1, WP_083965569.1, WP_067646485.1, WP_067646488.1, WP_067646491.1, WP_067646493.1, WP_067648213.1, WP_067645956.1, WP_067648477.1, WP_067645865.1, WP_067643974.1, WP_067644685.1, WP_067644675.1, WP_067642510.1, WP_067651815.1